# Terpenoid backbone biosynthesis - Edwardsiella hoshinae
KEGG pathway eho00900
Organism: Edwardsiella hoshinae (Prokaryotes > Bacteria > Enterobacteria > Edwardsiella)
The steps and any description are KEGG's general ones. This genome's genes are matched to them by orthology.
Only part of this genome's gene assignments is listed here.
Class: Metabolism > Metabolism of terpenoids and polyketides

Terpenoids, also known as isoprenoids, are a large class of natural products consisting of isoprene (C5) units. There are two biosynthetic pathways, the mevalonate pathway and the non-mevalonate pathway or the MEP/DOXP pathway, for the terpenoid building blocks: isopentenyl diphosphate (IPP) and dimethylallyl diphosphate (DMAPP). The action of prenyltransferases then generates higher-order building blocks: geranyl diphosphate (GPP), farsenyl diphosphate (FPP), and geranylgeranyl diphosphate (GGPP), which are the precursors of monoterpenoids (C10), sesquiterpenoids (C15), and diterpenoids (C20), respectively. Condensation of these building blocks gives rise to the precursors of sterols (C30) and carotenoids (C40). The MEP/DOXP pathway is absent in higher animals and fungi, but in green plants the MEP/DOXP and mevalonate pathways co-exist in separate cellular compartments. The MEP/DOXP pathway, operating in the plastids, is responsible for the formation of essential oil monoterpenes and linalyl acetate, some sesquiterpenes, diterpenes, and carotenoids and phytol. The mevalonate pathway, operating in the cytosol, gives rise to triterpenes, sterols, and most sesquiterpenes.

## C5 isoprenoid biosynthesis, non-mevalonate pathway (module M00096, complete in this genome)
1) D-Glyceraldehyde 3-phosphate + Pyruvate <=> 1-Deoxy-D-xylulose 5-phosphate. Pyruvate + D-Glyceraldehyde 3-phosphate <=> 1-Deoxy-D-xylulose 5-phosphate + CO2 (R05636, EC 2.2.1.7). Catalysed by 1-deoxy-D-xylulose-5-phosphate synthase: A9798_11905.
2) 1-Deoxy-D-xylulose 5-phosphate => 2-C-Methyl-D-erythritol 4-phosphate. 2-C-Methyl-D-erythritol 4-phosphate + NADP+ <=> 1-Deoxy-D-xylulose 5-phosphate + NADPH + H+ (R05688, EC 1.1.1.267). Catalysed by 1-deoxy-D-xylulose-5-phosphate reductoisomerase: A9798_12845.
3) 2-C-Methyl-D-erythritol 4-phosphate => 4-(Cytidine 5'-diphospho)-2-C-methyl-D-erythritol. 2-C-Methyl-D-erythritol 4-phosphate + CTP <=> 4-(Cytidine 5'-diphospho)-2-C-methyl-D-erythritol + Diphosphate (R05633, EC 2.7.7.60). Catalysed by 2-C-methyl-D-erythritol 4-phosphate cytidylyltransferase: A9798_02805.
4) 4-(Cytidine 5'-diphospho)-2-C-methyl-D-erythritol => 2-Phospho-4-(cytidine 5'-diphospho)-2-C-methyl-D-erythritol. 4-(Cytidine 5'-diphospho)-2-C-methyl-D-erythritol + ATP <=> 2-Phospho-4-(cytidine 5'-diphospho)-2-C-methyl-D-erythritol + ADP (R05634, EC 2.7.1.148). Catalysed by 4-diphosphocytidyl-2-C-methyl-D-erythritol kinase: A9798_09980.
5) 2-Phospho-4-(cytidine 5'-diphospho)-2-C-methyl-D-erythritol => 2-C-Methyl-D-erythritol 2,4-cyclodiphosphate. 2-Phospho-4-(cytidine 5'-diphospho)-2-C-methyl-D-erythritol <=> 2-C-Methyl-D-erythritol 2,4-cyclodiphosphate + CMP (R05637, EC 4.6.1.12). Catalysed by 2-C-methyl-D-erythritol 2,4-cyclodiphosphate synthase: A9798_02810.
6) 2-C-Methyl-D-erythritol 2,4-cyclodiphosphate => 1-Hydroxy-2-methyl-2-butenyl 4-diphosphate. 2-C-Methyl-D-erythritol 2,4-cyclodiphosphate + 2 Reduced ferredoxin <=> 1-Hydroxy-2-methyl-2-butenyl 4-diphosphate + H2O + 2 Oxidized ferredoxin (R08689, EC 1.17.7.1). Catalysed by (E)-4-hydroxy-3-methylbut-2-enyl-diphosphate synthase: A9798_03230. Alternatively: 1-Hydroxy-2-methyl-2-butenyl 4-diphosphate + H2O + Oxidized flavodoxin <=> 2-C-Methyl-D-erythritol 2,4-cyclodiphosphate + Reduced flavodoxin (R10859, EC 1.17.7.3). Catalysed by (E)-4-hydroxy-3-methylbut-2-enyl-diphosphate synthase: A9798_03230.
7) 1-Hydroxy-2-methyl-2-butenyl 4-diphosphate => Isopentenyl diphosphate. 1-Hydroxy-2-methyl-2-butenyl 4-diphosphate + 2 Reduced ferredoxin + 2 H+ <=> Isopentenyl diphosphate + 2 Oxidized ferredoxin + H2O (R05884, EC 1.17.7.4). Catalysed by 4-hydroxy-3-methylbut-2-en-1-yl diphosphate reductase: A9798_13555.
8) Isopentenyl diphosphate <=> Dimethylallyl diphosphate (R01123, EC 5.3.3.2). Catalysed by isopentenyl-diphosphate Delta-isomerase: A9798_00450.

## C10-C20 isoprenoid biosynthesis, bacteria (module M00364, complete in this genome)
1) Dimethylallyl diphosphate + Isopentenyl diphosphate => Geranyl diphosphate. Dimethylallyl diphosphate + Isopentenyl diphosphate <=> Diphosphate + Geranyl diphosphate (R01658, EC 2.5.1.1). Catalysed by farnesyl diphosphate synthase: A9798_11900.
2) Geranyl diphosphate + Isopentenyl diphosphate => trans,trans-Farnesyl diphosphate. Geranyl diphosphate + Isopentenyl diphosphate <=> Diphosphate + trans,trans-Farnesyl diphosphate (R02003, EC 2.5.1.10). Catalysed by farnesyl diphosphate synthase: A9798_11900.
3) trans,trans-Farnesyl diphosphate + Isopentenyl diphosphate => Geranylgeranyl diphosphate. Reaction R02061.

## Further reactions
Acetyl-CoA <=> Acetoacetyl-CoA. 2 Acetyl-CoA <=> CoA + Acetoacetyl-CoA (R00238, EC 2.3.1.9). Catalysed by acetyl-CoA C-acetyltransferase: A9798_06390, A9798_07045.
trans-Anhydromevalonate 5-phosphate => Isopentenyl phosphate. trans-Anhydromevalonate 5-phosphate <=> Isopentenyl phosphate + CO2 (R12895, EC 4.1.1.126). Catalysed by flavin prenyltransferase: A9798_05155.
1-Hydroxy-2-methyl-2-butenyl 4-diphosphate => Dimethylallyl diphosphate. Dimethylallyl diphosphate + 2 Oxidized ferredoxin + H2O <=> 1-Hydroxy-2-methyl-2-butenyl 4-diphosphate + 2 Reduced ferredoxin + 2 H+ (R08210, EC 1.17.7.4). Catalysed by 4-hydroxy-3-methylbut-2-en-1-yl diphosphate reductase: A9798_13555.
trans,trans-Farnesyl diphosphate => di-trans,poly-cis-Undecaprenyl diphosphate. trans,trans-Farnesyl diphosphate + 8 Isopentenyl diphosphate <=> di-trans,poly-cis-Undecaprenyl diphosphate + 8 Diphosphate (R06447, EC 2.5.1.31). Catalysed by undecaprenyl diphosphate synthase: A9798_12840.
trans,trans-Farnesyl diphosphate => all-trans-Octaprenyl diphosphate. trans,trans-Farnesyl diphosphate + 5 Isopentenyl diphosphate <=> all-trans-Octaprenyl diphosphate + 5 Diphosphate (R09248, EC 2.5.1.90). Catalysed by octaprenyl-diphosphate synthase: A9798_14745.

## Modules complete in this genome
C10-C20 isoprenoid biosynthesis, bacteria (M00364)
C5 isoprenoid biosynthesis, non-mevalonate pathway (M00096)
